glycogen biosynthesis I (from ADP-D-Glucose)

Organism: Streptococcus pneumoniae Taiwan19F-14
Source: SPNE487213Cyc 17.0 (computationally predicted pathway/genome database)

Reaction steps:
1. H+ + α-D-glucose 1-phosphate + ATP => ADP-α-D-glucose + diphosphate (EC 2.7.7.27; GLUC1PADENYLTRANS-RXN)
   enzyme: glucose-1-phosphate adenylyltransferase, GlgD subunit, encoded by glgD (SPT_1168); located in unknown space
   enzyme: glucose-1-phosphate adenylyltransferase, encoded by glgC (SPT_1167); located in cytoplasm
2. ADP-α-D-glucose + a 1,4-α-D-glucan => ADP + a 1,4-α-D-glucan (EC 2.4.1.21; GLYCOGENSYN-RXN)
   enzyme: glycogen synthase, encoded by glgA (SPT_1169); located in cytoplasm
3. a 1,4-α-D-glucan => a glycogen (EC 2.4.1.18; GLYCOGEN-BRANCH-RXN)
   enzyme: glycogen branching enzyme, encoded by glgB (SPT_1166); located in cytoplasm

Genes (4): glgD, glgC, glgA, glgB

Identifier: GLYCOGENSYNTH-PWY
Pathway class: Glucogen and Starch Biosynthesis
Evidence: computational
